Methylglyoxal degradation in Ancylobacter novellus DSM 506

Class: Secondary metabolite metabolism. Proteins placed by automatic annotation (unreviewed entries).

Sub-pathway: (R)-lactate from methylglyoxal
Step 2 of 2: hydroxyacylglutathione hydrolase (EC 3.1.2.6). Genes: gloB (Snov_2732, D7A5D3)
  an S-(2-hydroxyacyl)glutathione + H2O = a 2-hydroxy carboxylate + glutathione + H(+) [RHEA:21864]
